Phenylalanine metabolism in unclassified Lachnospiraceae (metagenomic species pangenome msp_1077)
Subsystem of Gut microbiome atlas model msp_1077, a genome-scale metabolic model of unclassified Lachnospiraceae (metagenomic species pangenome msp_1077). It holds 7 reactions.
The model file names no subsystems; reactions are grouped by the subsystem or pathway that their identifiers have in BiGG, VMH, KEGG or MetaCyc, so a group may be only a fragment of its pathway.

1. L-Phenylalanine:2-oxoglutarate aminotransferase, EC 2.6.1.1, 2.6.1.1, 2.6.1.9, 2.6.1.5, 2.6.1.57, 2.6.1.58, 2.6.1.9
   2-Oxoglutarate + L-Phenylalanine ⇌ L-Glutamate + Phenylpyruvate  (cytosol)

2. D-Phenylalanine:2-oxoglutarate aminotransferase, EC 2.6.1.21
   2-Oxoglutarate + D-Phenylalanine ⇌ Phenylpyruvate + D-Glutamate  (cytosol)

3. 4-hydroxy-2-oxopentanoate pyruvate-lyase, EC 4.1.3.39
   Pyruvate + Acetaldehyde ⇌ 4-Hydroxy-2-oxovalerate  (cytosol)

4. Succinyl-CoA:acetyl-CoA C-acyltransferase, EC 2.3.1.16, 2.3.1.174
   CoA + 3-Oxoadipyl-CoA → Acetyl-CoA + Succinyl-CoA  (cytosol)

5. 2-phenylacetamide amidohydrolase, EC 3.5.1.4
   H2O + H+ + 2-Phenylacetamide ⇌ NH3 + PACT  (cytosol)

6. Phenylacetate:CoA ligase, EC 6.2.1.30
   ATP + CoA + PACT → PPi + AMP + Phenylacetyl-CoA  (cytosol)

7. (S)-3-hydroxyacyl-CoA:NAD+ oxidoreductase, EC 1.1.1.35
   NADH + H+ + 3-Oxoadipyl-CoA → NAD + (3S)-3-Hydroxyadipyl-CoA  (cytosol)